Lipoprotein biosynthesis (N-acyl transfer) in Leucothrix arctica

Class: Protein modification. Proteins placed by automatic annotation (unreviewed entries).

Member: apolipoprotein N-acyltransferase (EC 2.3.1.269). Genes: lnt (DKT75_03815, A0A317CPH2)
  N-terminal S-1,2-diacyl-sn-glyceryl-L-cysteinyl-[lipoprotein] + a glycerophospholipid = N-acyl-S-1,2-diacyl-sn-glyceryl-L-cysteinyl-[lipoprotein] + a 2-acyl-sn-glycero-3-phospholipid + H(+) [RHEA:48228]
